Organism: Oryza alta
Source: MapMan bin assignment (PLAZA 5.0)

Genes assigned to this bin (4):
GWHGAZTO012331, GWHGAZTO035529, GWHGAZTO064390, GWHGAZTO084441

MapMan bin: RNA biosynthesis > RNA polymerase II-dependent transcription > transcription initiation > TATA box-binding protein (TBP) regulation > NC2 regulator heterodimer > component alpha
Identifier: 15.3.3.6.1.1
Parent bin: RNA biosynthesis > RNA polymerase II-dependent transcription > transcription initiation > TATA box-binding protein (TBP) regulation > NC2 regulator heterodimer
